A KEGG organism pathway
Organism: Tateyamaria sp. SN3-11 (Prokaryotes > Bacteria > Alphaproteobacteria > Tateyamaria)
Genes are placed on KEGG's reference pathway by orthology. The organism may not use every step.
Only part of this genome's gene assignments is listed here.

Reactions
  (S)-3-Hydroxy-3-methylglutaryl-CoA => Acetoacetate. (S)-3-Hydroxy-3-methylglutaryl-CoA <=> Acetyl-CoA + Acetoacetate (R01360, EC 4.1.3.4). Catalysed by hydroxymethylglutaryl-CoA lyase: ACMHLQ_20700.
  (R)-Methylmalonyl-CoA <=> Succinyl-CoA (R00833, EC 5.4.99.2). Catalysed by methylmalonyl-CoA mutase: scpA (ACMHLQ_05005).
  2-Methylbut-2-enoyl-CoA => (2S,3S)-3-Hydroxy-2-methylbutanoyl-CoA. (2S,3S)-3-Hydroxy-2-methylbutanoyl-CoA <=> 2-Methylbut-2-enoyl-CoA + H2O (R04204, EC 4.2.1.17). Catalysed by 3-hydroxyacyl-CoA dehydrogenase / enoyl-CoA hydratase / 3-hydroxybutyryl-CoA epimerase: ACMHLQ_17905.
  (2S,3S)-3-Hydroxy-2-methylbutanoyl-CoA <=> 2-Methylacetoacetyl-CoA. (2S,3S)-3-Hydroxy-2-methylbutanoyl-CoA + NAD+ <=> 2-Methylacetoacetyl-CoA + NADH + H+ (R04203, EC 1.1.1.35). Catalysed by 3-hydroxyacyl-CoA dehydrogenase / enoyl-CoA hydratase / 3-hydroxybutyryl-CoA epimerase: ACMHLQ_17905.
  2-Methylprop-2-enoyl-CoA => (S)-3-Hydroxyisobutyryl-CoA. 2-Methylprop-2-enoyl-CoA + H2O <=> (S)-3-Hydroxyisobutyryl-CoA (R04224, EC 4.2.1.17). Catalysed by 3-hydroxyacyl-CoA dehydrogenase / enoyl-CoA hydratase / 3-hydroxybutyryl-CoA epimerase: ACMHLQ_17905.
  3-Methylcrotonyl-CoA <=> 3-Hydroxyisovaleryl-CoA. 3-Hydroxyisovaleryl-CoA <=> 3-Methylcrotonyl-CoA + H2O (R04137, EC 4.2.1.17). Catalysed by 3-hydroxyacyl-CoA dehydrogenase / enoyl-CoA hydratase / 3-hydroxybutyryl-CoA epimerase: ACMHLQ_17905.

Name of this pathway: Valine, leucine and isoleucine degradation - Tateyamaria sp. SN3-11
KEGG pathway tate00280
Class: Metabolism > Amino acid metabolism
